# Biosynthesis of various plant secondary metabolites - Staphylococcus schweitzeri
KEGG pathway ssh00999
Organism: Staphylococcus schweitzeri (Prokaryotes > Bacteria > Bacilli > Staphylococcus)
Derived from the reference map by orthology, which does not show that the pathway is active here.
Class: Metabolism > Biosynthesis of other secondary metabolites

Reactions
  L-Methionine => S-Adenosyl-L-methionine. Orthophosphate + Diphosphate + S-Adenosyl-L-methionine <=> ATP + L-Methionine + H2O (R00177, EC 2.5.1.6). Catalysed by S-adenosylmethionine synthetase: metK (NCTC13712_01779).
  3-Dehydroshikimate => 3,5-Dehydroshikimate. 3-Dehydroshikimate + NADP+ <=> 3,5-Dehydroshikimate + NADPH + H+ (R12885, EC 1.1.1.25). Catalysed by shikimate dehydrogenase: aroE (NCTC13712_01592).
